A KEGG organism pathway
Organism: Shewanella spartinae (Prokaryotes > Bacteria > other Gammaproteobacteria > Shewanella)
Projected from a reference pathway through KEGG orthologs, so not all of it need apply to this organism.

## Genes
- mutS (K0I31_06145): DNA mismatch repair protein MutS [K03555]
- mutL (K0I31_02885): DNA mismatch repair endonuclease MutL [K03572]
- mutH (K0I31_05230): DNA mismatch repair endonuclease MutH [K03573]
- uvrD (K0I31_17510): DNA helicase II [K03657; EC 5.6.2.4]
- sbcB (K0I31_08355): exodeoxyribonuclease I [K01141; EC 3.1.11.1]
- xseA (K0I31_06500): exodeoxyribonuclease VII large subunit [K03601; EC 3.1.11.6]
- xseB (K0I31_14415): exodeoxyribonuclease VII small subunit [K03602; EC 3.1.11.6]
- recJ (K0I31_03940): single-stranded-DNA-specific exonuclease RecJ [K07462; EC 3.1.-.-]
- K0I31_02705: single-stranded DNA-binding protein [K03111]
- dnaE (K0I31_13630): DNA polymerase III subunit alpha [K02337; EC 2.7.7.7]
- dnaN (K0I31_00010): DNA polymerase III subunit beta [K02338; EC 2.7.7.7]
- dnaX (K0I31_11685): DNA polymerase III subunit gamma/tau [K02343; EC 2.7.7.7]
- holA (K0I31_15280): DNA polymerase III subunit delta [K02340; EC 2.7.7.7]
- holB (K0I31_08200): DNA polymerase III subunit delta' [K02341; EC 2.7.7.7]
- K0I31_00245: 3'-5' exonuclease [K02342; EC 2.7.7.7]
- K0I31_09660: 3'-5' exonuclease [K02342; EC 2.7.7.7]
- dnaQ (K0I31_11065): DNA polymerase III subunit epsilon [K02342; EC 2.7.7.7]
- K0I31_12370: 3'-5' exonuclease [K02342; EC 2.7.7.7]
- K0I31_04690: DNA polymerase III subunit chi [K02339; EC 2.7.7.7]
- ligA (K0I31_12415): NAD-dependent DNA ligase LigA [K01972; EC 6.5.1.2]
- K0I31_01140: Dam family site-specific DNA-(adenine-N6)-methyltransferase [K06223; EC 2.1.1.72]

The pathway described above: Mismatch repair - Shewanella spartinae
KEGG pathway sspa03430
Class: Genetic Information Processing > Replication and repair
